Glycerolipid metabolism in Vagococcus vulneris
Subsystem of 1977869.3 (emmamglass/ProbioticsAndWomensHealth), a genome-scale metabolic model of Vagococcus vulneris. It holds 8 reactions and 18 genes.
The model file names no subsystems; reactions are grouped by the subsystem or pathway that their identifiers have in BiGG, VMH, KEGG or MetaCyc, so a group may be only a fragment of its pathway.
Identifiers like tjr:TherJR_2850 are KEGG genes, often of other species, which seem to stand in for this genome's matching genes.

1. Phosphatidylglycerol:Membrane-Derived-Oligosaccharide-D-Glucose Glycerophosphotransferase, EC 2.7.8.20
   Phosphatidylglycerol + Diglucosyl-diacylglycerol <-> Glycerophosphoglycoglycerolipid + 1,2-Diacyl-sn-glycerol  (cytosol)
   Genes: tjr:TherJR_2850 or orn:DV701_17895 or vpi:BW732_00860 or lwi:UE46_06050

2. ATP:1,2-diacylglycerol 3-phosphotransferase, EC 2.7.1.107
   ATP + 1,2-Diacyl-sn-glycerol <-> ADP + H+ + 1,2-diacyl-sn-glycerol 3-phosphate  (cytosol)
   Genes: apr:Apre_0330 or vpi:BW732_08015 or vpi:BW732_00900

3. Monoacylglycerol Acylhydrolase, EC 3.1.1.23, 3.1.1.79
   Glyceride + H2O <-> Glycerol + Carboxylic acid + H+  (cytosol)
   Genes: swa:A284_01020 or spik:EXU85_12640 or dmy:X793_00770

4. ATP:glycerol 3-phosphotransferase, EC 2.7.1.30
   ATP + Glycerol <-> Glycerol-3-phosphate + ADP + H+  (cytosol)
   Genes: vpi:BW732_05060

5. Sn-Glycerol-3-Phosphate Phosphohydrolase, EC 3.1.3.21
   Glycerol-3-phosphate + H2O -> Glycerol + Phosphate  (cytosol)
   Genes: bcl:ABC0854

6. Glycerol:Nad+ 2-Oxidoreductase, EC 1.1.1.6
   NAD + Glycerol <-> NADH + H+ + Glycerone  (cytosol)
   Genes: vac:E4Z98_08910 or vpi:BW732_02125 or thr:TRQ7_02735

7. D-Glyceraldehyde:Nad+ Oxidoreductase, EC 1.2.1.3
   D-Glyceraldehyde + H2O + NAD -> NADH + 2 H+ + Glycerate  (cytosol)
   Genes: vpi:BW732_09025 or vpi:BW732_11065

8. Digalactosyl-diacylglycerol galactohydrolase, EC 3.2.1.22
   2,3-Di-O-acyl-1-O-(6-O-alpha-D-galactosyl-beta-D-galactosyl)-D- glycerol + H2O <-> MGDG + alpha-D-Galactose  (cytosol)
   Genes: ega:AL523_16255